Fructose and mannose metabolism in Actibacterium sp. EMB200-NS6
Subsystem of KBase model GCF_001305615.1, a genome-scale metabolic model of Actibacterium sp. EMB200-NS6. It holds 5 reactions and 6 genes.
The model file names no subsystems; reactions are grouped by the subsystem or pathway that their identifiers have in BiGG, VMH, KEGG or MetaCyc, so a group may be only a fragment of its pathway.

- ATP + D-fructose-1-phosphate <=> ADP + H+ + D-fructose-1,6-bisphosphate in the cytosol. ATP:D-fructose-1-phosphate 6-phosphotransferase (EC 2.7.1.56), encoded by TQ29_RS10040.
- D-fructose-1-phosphate <=> Glycerone-phosphate + D-Glyceraldehyde in the cytosol. D-Fructose 1-phosphate D-glyceraldehyde-3-phosphate-lyase (EC 4.1.2.13), encoded by TQ29_RS11265.
- D-mannose-6-phosphate <=> D-Mannose1-phosphate in the cytosol. D-Mannose 6-phosphate 1,6-phosphomutase (EC 5.4.2.8), encoded by TQ29_RS03430 and TQ29_RS04170.
- GDP + D-Mannose1-phosphate <=> Phosphate + GDP-mannose in the cytosol. GDP:D-mannose-1-phosphate guanylyltransferase (EC 2.7.7.22), encoded by TQ29_RS04175.
- H2O + 2 NAD + GDP-mannose <=> 2 NADH + 3 H+ + GDP-D-mannuronate in the cytosol. GDP-D-mannose:NAD+ 6-oxidoreductase (EC 1.1.1.132), encoded by TQ29_RS00725.

Genes: TQ29_RS10040, TQ29_RS00725, TQ29_RS11265, TQ29_RS04175, TQ29_RS03430, TQ29_RS04170